Serine biosynthesis in Turicibacter H121

Genome GCF_001543345.1 (Erysipelotrichia); 2 of 4 orthologous groups present.

- SerB, Phosphoserine phosphatase (COG0560; EC 3.1.3.3): AT726_RS03825 (WP_068759088.1, 242 aa)
- GlyA, Glycine/serine hydroxymethyltransferase (COG0112; EC 2.1.2.1): AT726_RS06425 (WP_055243486.1, 410 aa)
Not found in this genome: SerA (COG0111), SerC (COG1932)
